TRNA-queuosine biosynthesis in Rodentibacter heidelbergensis

Class: tRNA modification. Proteins placed by automatic annotation (unreviewed entries).

Member: preQ1 synthase (EC 1.7.1.13). Genes: queF (BKK48_00060, A0A1V3ICI8)
  7-aminomethyl-7-carbaguanine + 2 NADP(+) = 7-cyano-7-carbaguanine + 2 NADPH + 3 H(+) [RHEA:13409]
Member: tRNA-guanosine(34) preQ1 transglycosylase (EC 2.4.2.29). Genes: tgt (BKK48_02450, A0A1V3IAS5)
  7-aminomethyl-7-carbaguanine + guanosine(34) in tRNA = 7-aminomethyl-7-carbaguanosine(34) in tRNA + guanine [RHEA:24104]
Member: S-adenosylmethionine:tRNA ribosyltransferase-isomerase (EC 2.4.99.17). Genes: queA (BKK48_02445, A0A1V3IBA9)
  7-aminomethyl-7-carbaguanosine(34) in tRNA + S-adenosyl-L-methionine = epoxyqueuosine(34) in tRNA + adenine + L-methionine + 2 H(+) [RHEA:32155]
Member: epoxyqueuosine reductase (EC 1.17.99.6). Genes: queH (BKK48_06960, A0A1V3I7X6)
  epoxyqueuosine(34) in tRNA + AH2 = queuosine(34) in tRNA + A + H2O [RHEA:32159]
